Protein hydroxylation

Organism: Saccharomyces cerevisiae
Source: Reactome R-SCE-9629569; GO: protein hydroxylation (GO:0018126)

Inferred computationally, by protein orthology, from the curated human pathway; names of forms and residue numbers follow that pathway's proteins.

References, PMID: 27095734, 26152730, 27663420, 29709390

Parent pathway: Gamma carboxylation, hypusinylation, hydroxylation, and arylsulfatase activation

Steps:

Reaction 1: OGFOD1:Fe2+ hydroxylates a proline residue of RPS23
Reaction: 2OG + Homologues of RPS23 + O2 → Homologues of 3OHP62-RPS23 + SUCCA + CO2
Location: nucleoplasm
Enzyme or catalyst: OGFOD1:Fe2+, peptidyl-proline 3-dioxygenase activity (active unit: OGFOD1 (TPA1))
Where:
  2OG = 2-oxoglutarate(2-)
  Homologues of RPS23 = any of RPS23A(2-143), RPS23B(2-143)
  Homologues of 3OHP62-RPS23 = any of RPS23A(2-143) {(2S,3S)-3-hydroxyproline at 62}, RPS23B(2-143) {(2S,3S)-3-hydroxyproline at 62}
  SUCCA = succinate(2-)
  OGFOD1:Fe2+ = complex of Fe2+, OGFOD1 (TPA1)
References, PMID: 24550463, 24550447, 25728928, 24550462

Participating genes (3): RPS23A, RPS23B, TPA1